Purine biosynthesis in Hujiaoplasma nucleasis zrk29

Genome GCF_013745115.1 (Mycoplasmota); 2 of 20 orthologous groups present.

- PurB, Adenylosuccinate lyase (COG0015; EC 4.3.2.2): HF295_RS07915 (WP_312031634.1, 429 aa)
  (1) N(6)-(1,2-dicarboxyethyl)-AMP = fumarate + AMP. (2) (2S)-2-[5-amino-1-(5-phospho-beta-D-ribosyl)imidazole-4-carboxamido]succinate = 5-amino-1-(5-phospho-beta-D-ribosyl)imidazole-4-carboxamide + fumarate
- PurA, Adenylosuccinate synthase (COG0104; EC 6.3.4.4): HF295_RS07910 (WP_312031633.1, 427 aa)
  IMP + L-aspartate + GTP = N(6)-(1,2-dicarboxyethyl)-AMP + GDP + phosphate + 2 H(+)
Not found in this genome: PurF (COG0034), PurD (COG0151), PurN (COG0299), PurT (COG0027), PurU (COG0788), PurL1 (COG0046), PurL2 (COG0047), PurS (COG1828), PurM (COG0150), PurK (COG0026), PurE (COG0041), PurC (COG0152), PurH (COG0138), PurP (COG1759), PurO (COG3363), GuaB (COG0516), GuaA1 (COG0518), GuaA2 (COG0519)
